FAD biosynthesis in Pelistega ratti

Class: Cofactor biosynthesis. Proteins placed by automatic annotation (unreviewed entries).

Sub-pathway: FAD from FMN
Step 1 of 1: FAD synthase (EC 2.7.7.2); riboflavin kinase (EC 2.7.1.26). Genes: F9B74_08580 (A0A6L9Y794)
  FMN + ATP + H(+) = FAD + diphosphate [RHEA:17237]
  riboflavin + ATP = FMN + ADP + H(+) [RHEA:14357]
